Organism: Pseudooceanicola spongiae. Proteins placed by automatic annotation (unreviewed entries).

Sub-pathway: (S)-3-hydroxy-3-methylglutaryl-CoA from (R)-mevalonate
Step 1 of 1: hydroxymethylglutaryl-CoA reductase (EC 1.1.1.88). Genes: F3W81_02320 (A0A7L9WII4)
  (R)-mevalonate + 2 NAD(+) + CoA = (3S)-3-hydroxy-3-methylglutaryl-CoA + 2 NADH + 2 H(+) [RHEA:14833]

Pathway: (R)-mevalonate degradation (metabolic intermediate metabolism) in Pseudooceanicola spongiae.
